Reactions with no subsystem in Serratia fonticola GS2
Subsystem of AGORA2 Serratia fonticola GS2, a genome-scale metabolic model of Serratia fonticola GS2, version 2.01. It holds 30 reactions and 15 genes.

1. ATP synthase (four protons for one ATP), periplasmatic
   ADP [cytosol] + 4 proton [periplasm] + hydrogenphosphate [cytosol] => ATP [cytosol] + Water [cytosol] + 3 proton [cytosol]

2. cytochrome oxidase bd (ubiquinol-8: 2 protons), periplasmatic
   2 proton [cytosol] + 0.5 O2 [cytosol] + Ubiquinol-8 [cytosol] => Water [cytosol] + 2 proton [periplasm] + Ubiquinone-8 [cytosol]

3. formate dehydrogenase (quinone-8: 2 protons), periplasmatic
   Formate [cytosol] + 3 proton [cytosol] + Ubiquinone-8 [cytosol] => Carbon dioxide [cytosol] + 2 proton [periplasm] + Ubiquinol-8 [cytosol]

4. FMNH2-dependent monooxygenase, EC 1.14.14.5
   Reduced FMN + Isethionic acid + O2 => FMN + glycolaldehyde + Water + proton + Sulfite  (cytosol)
   Genes: Serratia_fonticola_GS2__.RAST.CDS.2765

5. FMNH2-dependent monooxygenase (methanesulfonate), EC 1.14.14.34, 1.14.14.5, 1.14.14.
   Reduced FMN + methanesulfonate + O2 => formaldehyde + FMN + Water + proton + Sulfite  (cytosol)
   Genes: Serratia_fonticola_GS2__.RAST.CDS.2765

6. FMNH2-dependent monooxygenase (ethanesulfonate)
   ethanesulfonate + Reduced FMN + O2 => Acetaldehyde + FMN + Water + proton + Sulfite  (cytosol)
   Genes: Serratia_fonticola_GS2__.RAST.CDS.2765

7. FMNH2-dependent monooxygenase (butanesulfonate), EC 1.14.14.5
   butanesulfonate + Reduced FMN + O2 => Butanal + FMN + Water + proton + Sulfite  (cytosol)
   Genes: Serratia_fonticola_GS2__.RAST.CDS.2765

8. FMN-dependent monooxygenase (hexanesulfonate)
   Reduced FMN + hexanesulfonate + O2 => FMN + Water + proton + hexanal + Sulfite  (cytosol)
   Genes: Serratia_fonticola_GS2__.RAST.CDS.2765

9. FMNH2-dependent monooxygenase (sulfoacetate)
   Reduced FMN + O2 + sulfoacetate => FMN + glyoxylate + Water + proton + Sulfite  (cytosol)
   Genes: Serratia_fonticola_GS2__.RAST.CDS.2765

10. frdo, EC 1.18.1.2
   Reduced ferredoxin + Nicotinamide adenine dinucleotide phosphate => Oxidized ferredoxin + proton + Nicotinamide adenine dinucleotide phosphate - reduced  (cytosol)
   Genes: Serratia_fonticola_GS2__.RAST.CDS.798

11. hydrogenase (ubiquinone-8: 2 protons), periplasmatic
   Hydrogen [cytosol] + 2 proton [cytosol] + Ubiquinone-8 [cytosol] => 2 proton [periplasm] + Ubiquinol-8 [cytosol]

12. NADH dehydrogenase (ubiquinone-8 ), EC 1.6.5.3
   proton + Nicotinamide adenine dinucleotide - reduced + Ubiquinone-8 => Nicotinamide adenine dinucleotide + Ubiquinol-8  (cytosol)
   Genes: Serratia_fonticola_GS2__.RAST.CDS.3050 or Serratia_fonticola_GS2__.RAST.CDS.5284

13. NADH dehydrogenase (ubiquinone-8 & 3.5 protons), periplasmatic
   4.5 proton [cytosol] + Nicotinamide adenine dinucleotide - reduced [cytosol] + Ubiquinone-8 [cytosol] => 3.5 proton [periplasm] + Nicotinamide adenine dinucleotide [cytosol] + Ubiquinol-8 [cytosol]

14. Nitrate reductase (Ubiquinol-8), periplasmatic
   2 proton [cytosol] + Nitrate [cytosol] + Ubiquinol-8 [cytosol] => Water [cytosol] + 2 proton [periplasm] + Nitrite [cytosol] + Ubiquinone-8 [cytosol]

15. nitrite Reductase (NADH), EC 1.7.1.15
   5 proton + 3 Nicotinamide adenine dinucleotide - reduced + Nitrite => 2 Water + 3 Nicotinamide adenine dinucleotide + Ammonium  (cytosol)
   Genes: unknown gene and Serratia_fonticola_GS2__.RAST.CDS.983 and Serratia_fonticola_GS2__.RAST.CDS.982

16. Nitrite reductase (NADP), EC 1.7.1.4
   5 proton + 3 Nicotinamide adenine dinucleotide phosphate - reduced + Nitrite => 2 Water + 3 Nicotinamide adenine dinucleotide phosphate + Ammonium  (cytosol)
   Genes: Serratia_fonticola_GS2__.RAST.CDS.983 or Serratia_fonticola_GS2__.RAST.CDS.982

17. Cytochrome c nitrite reductase, EC 1.7.2.2
   6 Ferricytochrome c + 2 Water + Ammonium <=> 6 Ferrocytochrome C + 8 proton + Nitrite  (cytosol)
   Genes: Serratia_fonticola_GS2__.RAST.CDS.2197

18. cytochrome oxidase bd (menaquinol-8: 2 protons), periplasmatic
   2 proton [cytosol] + Menaquinol 8 [cytosol] + 0.5 O2 [cytosol] => Water [cytosol] + 2 proton [periplasm] + Menaquinone 8 [cytosol]

19. Hydrogenase (menaquinone8: 2 protons), periplasmatic
   Hydrogen [cytosol] + 2 proton [cytosol] + Menaquinone 8 [cytosol] => 2 proton [periplasm] + Menaquinol 8 [cytosol]

20. Dimethyl sulfoxide reductase (Menaquinol 8), EC 1.8.5.3
   Dimethyl sulfoxide + Menaquinol 8 => Dimethyl sulfide + Water + Menaquinone 8  (cytosol)
   Genes: (Serratia_fonticola_GS2__.RAST.CDS.4039 or Serratia_fonticola_GS2__.RAST.CDS.2723) and (Serratia_fonticola_GS2__.RAST.CDS.2721 or Serratia_fonticola_GS2__.RAST.CDS.4041) and (Serratia_fonticola_GS2__.RAST.CDS.4040 or Serratia_fonticola_GS2__.RAST.CDS.2722)

21. NADH dehydrogenase (menaquinone-8 & 0 protons), EC 1.6.5.3
   proton + Menaquinone 8 + Nicotinamide adenine dinucleotide - reduced => Menaquinol 8 + Nicotinamide adenine dinucleotide  (cytosol)
   Genes: Serratia_fonticola_GS2__.RAST.CDS.5284 or Serratia_fonticola_GS2__.RAST.CDS.3050

22. Nitrate reductase (Menaquinol-8), periplasmatic
   2 proton [cytosol] + Menaquinol 8 [cytosol] + Nitrate [cytosol] => Water [cytosol] + 2 proton [periplasm] + Menaquinone 8 [cytosol] + Nitrite [cytosol]

23. bio1
   0.0030965 10-Formyltetrahydrofolate + 0.0030965 2-Demethylmenaquinone 8 + 0.0030965 5-Methyltetrahydrofolate + 0.0030965 acyl carrier protein + 0.025011 Peptidoglycan polymer (n subunits) + 0.0030965 Adenosylcobalamin + 0.42793 L-alanine + 0.0030965 S-Adenosyl-L-methionine + 0.2467 L-arginine + 0.20083 L-asparagine + 0.20083 L-aspartate + 40.1102 ATP + 0.0030965 calcium(2+) + 0.0030965 Chloride + 0.010648 cardiolipin (tetraoctadecanoyl, n-C18:0) + 0.010648 cardiolipin (14-methyl-hexadecanoyl, anteiso-C17) + 0.010648 cardiolipin (15-methyl-hexadecanoyl, iso-C17) + 0.0030965 Coenzyme A + 0.0030965 Co2+ + 0.025011 core oligosaccharide lipid A + 0.084104 CTP + 0.0030965 Cu2+ + 0.076147 L-cysteine + 0.014838 dATP + 0.017202 dCTP + 0.017202 dGTP + DNA replication + 0.02504 dTDP-L-rhamnose + 0.014838 dTTP + 0.0030965 Flavin adenine dinucleotide oxidized + 0.0030965 Fe2+ + 0.0030965 Fe3+ + 0.21909 L-glutamine + 0.21909 L-glutamate + 0.50987 Glycine + 0.0030965 Reduced glutathione + 0.13541 GTP + 35.5403 Water + 0.079264 L-histidine + 0.2418 L-isoleucine + 0.0030965 potassium + 0.02504 KDO(2)-lipid IV(A) with laurate + 0.37539 L-leucine + 0.28544 L-lysine + 0.1278 L-methionine + 0.0030965 magnesium + 0.0030965 Mn2+ + 0.0030965 Menaquinone 8 + 0.0030965 Nicotinamide adenine dinucleotide + 0.0030965 Nicotinamide adenine dinucleotide phosphate + 0.010648 phosphatidylethanolamine (dioctadecanoyl, n-C18:0) + 0.010648 Phosphatidylethanolamine (14-methyl-hexadecanoyl, anteiso-C17) + 0.010648 Phosphatidylethanolamine (15-methyl-hexadecanoyl, iso-C17) + 0.010648 Phosphatidylglycerol (dioctadecanoyl, n-C18:0) + 0.010648 Phosphatidylglycerol (14-methyl-hexadecanoyl, anteiso-C17) + 0.010648 Phosphatidylglycerol (15-methyl-hexadecanoyl, iso-C17) + 0.15452 L-phenylalanine + 0.0030965 Protoheme + 0.18435 L-proline + Protein biosynthesis + 0.0030965 Putrescine + 0.0030965 Pyridoxal 5-phosphate + 0.0030965 Ubiquinone-8 + 0.0030965 Riboflavin + RNA transcription + 0.17946 L-serine + 0.0030965 Siroheme + 0.0030965 sulfate + 0.0030965 Spermidine + 0.0030965 5,6,7,8-Tetrahydrofolate + 0.0030965 Thiamine diphosphate + 0.21107 L-threonine + 0.047202 L-tryptophan + 0.12068 L-tyrosine + 0.025011 Undecaprenyl diphosphate + 0.090832 UTP + 0.35223 L-valine + 0.0030965 Zinc => 0.025011 Peptidoglycan polymer (n-1 subunits) + 40 ADP + 0.0030965 apoprotein + Produced biomass + 0.0030965 Cobinamide + 0.0030965 5,6-Dimethylbenzimidazole + 40 proton + 39.9969 hydrogenphosphate + 0.4846 Diphosphate  (cytosol)

24. Trimethylamine N-oxide reductase (menaquinol 8), EC 1.6.6.9
   proton + Menaquinol 8 + Trimethylamine N-oxide => Water + Menaquinone 8 + trimethylamine  (cytosol)
   Genes: (Serratia_fonticola_GS2__.RAST.CDS.4041 or Serratia_fonticola_GS2__.RAST.CDS.2721) and (Serratia_fonticola_GS2__.RAST.CDS.2723 or Serratia_fonticola_GS2__.RAST.CDS.4039) and (Serratia_fonticola_GS2__.RAST.CDS.4040 or Serratia_fonticola_GS2__.RAST.CDS.2722)

25. Trimethylamine N-oxide reductase menaquinol 8 (extracellular) irreversible, periplasmatic
   proton [periplasm] + Menaquinol 8 [cytosol] + Trimethylamine N-oxide [periplasm] => Water [periplasm] + Menaquinone 8 [cytosol] + trimethylamine [periplasm]

26. Trimethylamine N-oxide reductase demethylmenaquinol 8 (extracellular), periplasmatic
   2-Demethylmenaquinol 8 [cytosol] + proton [periplasm] + Trimethylamine N-oxide [periplasm] <=> 2-Demethylmenaquinone 8 [cytosol] + Water [periplasm] + trimethylamine [periplasm]

27. Hydrogenase (Demethylmenaquinone-8: 2 protons), EC 1.12.99.6
   2-Demethylmenaquinone 8 + Hydrogen => 2-Demethylmenaquinol 8  (cytosol)
   Genes: Serratia_fonticola_GS2__.RAST.CDS.2897 and Serratia_fonticola_GS2__.RAST.CDS.2900

28. Dimethyl sulfoxide reductase (Demethylmenaquinol 8), EC 1.8.5.3
   2-Demethylmenaquinol 8 + Dimethyl sulfoxide => 2-Demethylmenaquinone 8 + Dimethyl sulfide + Water  (cytosol)
   Genes: (Serratia_fonticola_GS2__.RAST.CDS.2722 or Serratia_fonticola_GS2__.RAST.CDS.4040) and (Serratia_fonticola_GS2__.RAST.CDS.4041 or Serratia_fonticola_GS2__.RAST.CDS.2721) and (Serratia_fonticola_GS2__.RAST.CDS.2723 or Serratia_fonticola_GS2__.RAST.CDS.4039)

29. NADH dehydrogenase (demethylmenaquinone-8 & 0 protons), EC 1.6.5.3
   2-Demethylmenaquinone 8 + proton + Nicotinamide adenine dinucleotide - reduced => 2-Demethylmenaquinol 8 + Nicotinamide adenine dinucleotide  (cytosol)
   Genes: Serratia_fonticola_GS2__.RAST.CDS.5284 or Serratia_fonticola_GS2__.RAST.CDS.3050

30. Trimethylamine N-oxide reductase (demethylmenaquinol 8), EC 1.6.6.9
   2-Demethylmenaquinol 8 + proton + Trimethylamine N-oxide => 2-Demethylmenaquinone 8 + Water + trimethylamine  (cytosol)
   Genes: (Serratia_fonticola_GS2__.RAST.CDS.4040 or Serratia_fonticola_GS2__.RAST.CDS.2722) and (Serratia_fonticola_GS2__.RAST.CDS.2721 or Serratia_fonticola_GS2__.RAST.CDS.4041) and (Serratia_fonticola_GS2__.RAST.CDS.2723 or Serratia_fonticola_GS2__.RAST.CDS.4039)